Iron-sulfur cluster biosynthesis in Pseudothauera rhizosphaerae

Class: Cofactor biosynthesis. Proteins placed by automatic annotation (unreviewed entries).

Member: cysteine desulfurase (EC 2.8.1.7). Genes: iscS (E6O51_20070, A0A4S4AAG2)
  (sulfur carrier)-H + L-cysteine = (sulfur carrier)-SH + L-alanine [RHEA:43892]
